MapMan bin: Chromatin organisation > chromatin structure
Species: Durio zibethinus
Database: MapMan bin assignment (PLAZA 5.0)
Identifier: 12.1
Parent bin: Chromatin organisation
Child terms with annotated genes: Chromatin organisation > chromatin structure > DNA wrapping (60); Chromatin organisation > chromatin structure > DNA bridging (8); Chromatin organisation > chromatin structure > DNA bending (23); Chromatin organisation > chromatin structure > structure modulation (6)

Chromatin organisation > chromatin structure > DNA wrapping (60):
- Duzib041G0768
- Duzib093G0191
- Duzib093G0321
- Duzib093G0722
- Duzib093G0956
- Duzib093G2084
- Duzib106G0175
- Duzib106G0401
- Duzib106G0744
- Duzib116G0746
- Duzib128G0269
- Duzib128G0636
- Duzib128G1983
- Duzib133G0383
- Duzib133G0622
- Duzib138G0073
- Duzib138G0926
- Duzib147G1187
- Duzib147G1370
- Duzib150G0076
- Duzib150G0419
- Duzib150G0457
- Duzib150G0640
- Duzib150G1462
- Duzib150G1470
- Duzib150G1689
- Duzib160G0064
- Duzib168G0405
- Duzib168G0466
- Duzib168G0775
- Duzib168G0962
- Duzib168G1021
- Duzib168G1675
- Duzib168G2070
- Duzib168G2205
- Duzib168G2214
- Duzib170G0096
- Duzib170G0113
- Duzib170G0263
- Duzib170G0529
- Duzib170G0746
- Duzib170G0929
- Duzib170G0944
- Duzib170G1133
- Duzib177G0421
- Duzib177G1202
- Duzib187G0118
- Duzib187G1327
- Duzib187G1389
- Duzib187G1476
- Duzib192G0407
- Duzib192G0439
- Duzib192G0508
- Duzib211G0256
- Duzib213G0587
- Duzib235G0184
- Duzib235G1434
- Duzib264G0082
- Duzib264G0341
- Duzib268G0897

Chromatin organisation > chromatin structure > DNA bridging (8):
- Duzib106G1580
- Duzib187G1011
- Duzib211G0357
- Duzib138G1465
- Duzib177G0690
- Duzib264G1296
- Duzib138G1798
- Duzib147G0057

Chromatin organisation > chromatin structure > DNA bending (23):
Duzib093G2247, Duzib205G2047, Duzib132G0609, Duzib128G1336, Duzib041G0438, Duzib213G0274, Duzib106G0577, Duzib212G0740, Duzib116G0559, Duzib093G0420, Duzib106G1496, Duzib268G0907, Duzib235G1433, Duzib147G1147, Duzib068G1416, Duzib041G0480, Duzib248G1122, Duzib116G0121, Duzib114G0948, Duzib183G0002, Duzib160G0640, Duzib093G1450, Duzib268G0395

Chromatin organisation > chromatin structure > structure modulation (6):
- Duzib068G0449
- Duzib084G0782
- Duzib170G0335
- Duzib205G0120
- Duzib213G0017
- Duzib268G1664
